Organism: Debaryomyces fabryi. Proteins placed by automatic annotation (unreviewed entries).

Member. Genes: AC631_00504 (A0A0V1Q5I0)
  ATP + H2O = ADP + phosphate + H(+) [RHEA:13065]
Other members. Genes: MEF1 (AC631_00032, A0A0V1Q6L0)

Pathway: polypeptide chain elongation (protein biosynthesis) in Debaryomyces fabryi.
